Glutathione biosynthesis in Vibrio ishigakensis

Class: Sulfur metabolism. Proteins placed by automatic annotation (unreviewed entries).

Sub-pathway: glutathione from L-cysteine and L-glutamate
Step 1 of 2: glutamate--cysteine ligase (EC 6.3.2.2). Genes: gshA (JCM19231_471, A0A0B8NVR1)
  L-cysteine + L-glutamate + ATP = gamma-L-glutamyl-L-cysteine + ADP + phosphate + H(+) [RHEA:13285]
Step 2 of 2: glutathione synthase (EC 6.3.2.3). Genes: gshB (JCM19231_335, A0A0B8NU34)
  gamma-L-glutamyl-L-cysteine + glycine + ATP = glutathione + ADP + phosphate + H(+) [RHEA:13557]
